Clusters of the STRING functional association network
Organism: Phoenix dactylifera

Protein of unknown function (DUF1645): LOC103715832, LOC103717669, LOC103719437, LOC113462268, LOC113462883
VQ motif: LOC103696867, LOC103702424, LOC103705024, LOC103704999, LOC103706218, LOC103707937, LOC103710152, LOC103711263, LOC103713429, LOC103714971, LOC103715838, LOC103715897, LOC103718437, LOC103721073, LOC103723901, LOC103697933, LOC103699546, LOC108511200, LOC103709044, LOC103712926, LOC108511678, LOC103720247, LOC103719580, LOC103721374
VQ motif: LOC103696867, LOC103702424, LOC103704999, LOC103706218, LOC103710152, LOC103713429, LOC103714971, LOC103715838, LOC103715897, LOC103718437, LOC103721073, LOC103723901, LOC108511200, LOC103709044, LOC103712926, LOC108511678, LOC103719580, LOC103721374
VQ motif: LOC103702424, LOC103706218, LOC103714971, LOC103715838, LOC103718437, LOC103721073, LOC103723901, LOC108511200, LOC103712926, LOC108511678, LOC103719580, LOC103721374
VQ motif: LOC103706218, LOC103714971, LOC103715838, LOC103718437, LOC108511200, LOC103712926, LOC103721374
Mixed, incl. Flowering, and RNA recognition motif 2: LOC103698644, LOC103703812, LOC103706934, LOC103712122, LOC103715240, LOC103719285, LOC103721845, LOC103722959, LOC103723085, LOC103724336, LOC103711894, LOC103708520, LOC103713560, LOC103714490
Mixed, incl. RNA recognition motif 2, and Alternative oxidase: LOC103703812, LOC103706934, LOC103722959, LOC103723085, LOC103711894, LOC103713560, LOC103714490
Flowering, and C2 domain of PTEN tumour-suppressor protein: LOC103698644, LOC103715240, LOC103719285, LOC103724336, LOC103708520
Oligosaccharyltransferase complex: LOC103704779, LOC103708074, LOC103718254, LOC103724084, LOC103716084
Mixed, incl. OTU-like cysteine protease, and HuR (ELAVL1) binds and stabilizes mRNA: LOC103695770, LOC103698389, LOC103699141, LOC103699343, LOC103700321, LOC103700476, LOC103700915, LOC103701205, LOC103702699, LOC103703112, LOC103703168, LOC103703232, LOC103704228, LOC103704231, LOC103707012, LOC103707112, LOC103707584, LOC103707587, LOC103707786, LOC103708012, LOC103707941, LOC103708436, LOC103708553, LOC103709846, LOC103711490, LOC103712354, LOC103713722, LOC103714460, LOC103714594, LOC103714870, LOC103715368, LOC103716342, LOC103716984, LOC103717216, LOC103718456, LOC103718559, LOC103722004, LOC103696858, LOC103699095, LOC103716423, LOC103724027, LOC103697440, LOC113461413, LOC103698900, LOC103706509, LOC103719399
Mixed, incl. OTU-like cysteine protease, and Response to carbon starvation: LOC103695770, LOC103698389, LOC103699141, LOC103699343, LOC103703112, LOC103703232, LOC103707012, LOC103707112, LOC103707786, LOC103708012, LOC103707941, LOC103708436, LOC103708553, LOC103709846, LOC103711490, LOC103712354, LOC103713722, LOC103714460, LOC103714870, LOC103716984, LOC103717216, LOC103718456, LOC103718559, LOC103722004, LOC103696858, LOC103699095, LOC103724027, LOC103697440, LOC103698900, LOC103706509, LOC103719399
Mixed, incl. OTU-like cysteine protease, and Histone deubiquitination: LOC103699141, LOC103699343, LOC103703112, LOC103703232, LOC103707012, LOC103707112, LOC103707786, LOC103707941, LOC103708436, LOC103708553, LOC103709846, LOC103711490, LOC103712354, LOC103713722, LOC103714870, LOC103716984, LOC103718559, LOC103696858, LOC103699095, LOC103724027, LOC103697440, LOC103698900, LOC103706509, LOC103719399
OTU-like cysteine protease, and UDP-glucose transmembrane transporter activity: LOC103699343, LOC103703232, LOC103707012, LOC103707786, LOC103708436, LOC103708553, LOC103709846, LOC103711490, LOC103712354, LOC103713722, LOC103714870, LOC103718559, LOC103696858, LOC103724027, LOC103697440, LOC103698900, LOC103706509, LOC103719399
OTU-like cysteine protease: LOC103708436, LOC103709846, LOC103712354, LOC103713722, LOC103696858, LOC103706509, LOC103719399
Mixed, incl. UDP-glucose transmembrane transporter activity, and Transcription corepressor activity: LOC103699343, LOC103703232, LOC103707786, LOC103708553, LOC103711490, LOC103718559, LOC103724027
Histone deubiquitination, and SWIRM domain: LOC103699141, LOC103703112, LOC103707112, LOC103707941, LOC103716984, LOC103699095
Mixed, incl. Response to carbon starvation, and Possibly involved in carbohydrate binding: LOC103695770, LOC103698389, LOC103708012, LOC103714460, LOC103717216, LOC103718456, LOC103722004
HuR (ELAVL1) binds and stabilizes mRNA, and Protein of unknown function (DUF1195): LOC103700321, LOC103700476, LOC103700915, LOC103701205, LOC103702699, LOC103703168, LOC103704228, LOC103704231, LOC103707584, LOC103707587, LOC103714594, LOC103715368, LOC103716342, LOC103716423, LOC113461413
HuR (ELAVL1) binds and stabilizes mRNA: LOC103700321, LOC103700476, LOC103702699, LOC103704231, LOC103707587, LOC103716423, LOC113461413
The proteins in this family are uncharacterized but often named FAM188B., and OTU-like cysteine protease: LOC103701205, LOC103703168, LOC103714594, LOC103715368, LOC103716342
Mixed, incl. Sterile alpha motif., and Regulation of siRNA production: LOC103697067, LOC103701386, LOC103702802, LOC103703304, LOC103703299, LOC103704223, LOC103705395, LOC103706718, LOC103707579, LOC103707821, LOC103709333, LOC103710016, LOC103710467, LOC103711636, LOC103713072, LOC103714985, LOC103714978, LOC103717032, LOC103721983, LOC103697511, LOC103706730, LOC103708199, LOC103720924, LOC103695928, LOC103723125, LOC113460924, LOC103703589, LOC103708125, LOC103710680, LOC103716525, LOC103718231
Mixed, incl. Regulation of siRNA production, and Sterile alpha motif.: LOC103697067, LOC103701386, LOC103702802, LOC103703304, LOC103703299, LOC103705395, LOC103706718, LOC103707821, LOC103709333, LOC103710016, LOC103710467, LOC103711636, LOC103713072, LOC103717032, LOC103706730, LOC103708199, LOC103695928, LOC103703589, LOC103708125, LOC103710680, LOC103718231
Mixed, incl. Regulation of siRNA production, and Sterile alpha motif.: LOC103697067, LOC103701386, LOC103702802, LOC103703299, LOC103707821, LOC103709333, LOC103710016, LOC103710467, LOC103713072, LOC103717032, LOC103706730, LOC103708199, LOC103695928, LOC103703589, LOC103710680, LOC103718231
Regulation of siRNA production, and Sterile alpha motif.: LOC103702802, LOC103707821, LOC103710467, LOC103717032, LOC103706730, LOC103708199, LOC103695928, LOC103703589, LOC103710680, LOC103718231
Regulation of siRNA production, and Protein of unknown function (DUF3741): LOC103710467, LOC103708199, LOC103703589, LOC103710680, LOC103718231
Translocon-associated protein (TRAP), alpha subunit, and Translocon-associated protein beta (TRAPB): LOC103706137, LOC103706348, LOC103708083, LOC103710621, LOC103714061
Mixed, incl. Pollen sperm cell differentiation, and Leucine-rich repeat - CC (cysteine-containing) subfamily: LOC103704223, LOC103707579, LOC103714985, LOC103714978, LOC103721983, LOC103697511, LOC103720924, LOC103723125, LOC113460924, LOC103716525
Pollen sperm cell differentiation: LOC103714985, LOC103721983, LOC103697511, LOC103720924, LOC103716525
Mixed, incl. Steroid binding, and Endoplasmic reticulum localization: LOC103697080, LOC103698623, LOC103699326, LOC103700158, LOC103700217, LOC103701618, LOC103701844, LOC103702270, LOC103703508, LOC103705130, LOC103705149, LOC103705150, LOC103706397, LOC103707113, LOC103707424, LOC103708573, LOC103708611, LOC103709882, LOC103710482, LOC103710492, LOC103710587, LOC103710490, LOC103710712, LOC103710709, LOC103712112, LOC103712157, LOC103712247, LOC103712944, LOC103713100, LOC103713108, LOC103713610, LOC103714337, LOC103714703, LOC103715375, LOC103715255, LOC103716158, LOC103716408, LOC103717317, LOC103717443, LOC103719042, LOC103720871, LOC103720689, LOC103721171, LOC103721478, LOC103722401, LOC103723500, LOC103723634, LOC103696495, LOC103703661, LOC103715971, LOC103719032, LOC103697853, LOC103704718, LOC113462706, LOC103713325
Mixed, incl. Endoplasmic reticulum localization, and Oxysterol-binding protein: LOC103697080, LOC103700158, LOC103700217, LOC103701844, LOC103702270, LOC103703508, LOC103705130, LOC103705149, LOC103705150, LOC103706397, LOC103709882, LOC103710492, LOC103710587, LOC103710490, LOC103710712, LOC103710709, LOC103712157, LOC103712247, LOC103712944, LOC103713100, LOC103713610, LOC103714337, LOC103715255, LOC103716158, LOC103716408, LOC103717317, LOC103717443, LOC103719042, LOC103720871, LOC103720689, LOC103721478, LOC103723500, LOC103723634, LOC103697853, LOC103704718, LOC103713325
Endoplasmic reticulum localization, and Oxysterol-binding protein: LOC103697080, LOC103701844, LOC103702270, LOC103703508, LOC103705130, LOC103705149, LOC103705150, LOC103706397, LOC103709882, LOC103710492, LOC103710712, LOC103710709, LOC103712157, LOC103712247, LOC103712944, LOC103713100, LOC103713610, LOC103714337, LOC103715255, LOC103717317, LOC103720871, LOC103720689, LOC103723500, LOC103697853, LOC103704718, LOC103713325
Oxysterol-binding protein , and Endoplasmic reticulum localization: LOC103697080, LOC103701844, LOC103703508, LOC103705130, LOC103705149, LOC103705150, LOC103709882, LOC103710712, LOC103710709, LOC103712157, LOC103712247, LOC103712944, LOC103713100, LOC103714337, LOC103717317, LOC103720871, LOC103723500, LOC103697853
Oxysterol-binding protein , and NAD+ nucleosidase activity: LOC103697080, LOC103701844, LOC103703508, LOC103705130, LOC103705149, LOC103710712, LOC103710709, LOC103712247, LOC103712944, LOC103713100, LOC103714337, LOC103697853
Oxysterol-binding protein , and NAD+ nucleosidase activity: LOC103703508, LOC103705130, LOC103710712, LOC103712944, LOC103713100, LOC103697853
Mixed, incl. Coatomer (COPI) alpha subunit C-terminus, and Endoplasmic reticulum localization: LOC103702270, LOC103706397, LOC103710492, LOC103713610, LOC103704718, LOC103713325
Bap31/Bap29 transmembrane region, and Dynamin, GTPase: LOC103700158, LOC103700217, LOC103710587, LOC103716158, LOC103717443, LOC103719042, LOC103721478, LOC103723634
Post-translational protein targeting to membrane, translocation, and SecE/Sec61-gamma subunits of protein translocation complex: LOC103697548, LOC103699398, LOC103701688, LOC103701990, LOC103707117, LOC103710483, LOC103710472, LOC103711724, LOC103712956, LOC103718128, LOC103719438, LOC103719640, LOC103709701, LOC103707569, LOC103707657, LOC103711518
Mixed, incl. Negative regulation of cell growth, and Chitinase class I: LOC103698623, LOC103699326, LOC103701618, LOC103707113, LOC103707424, LOC103708573, LOC103710482, LOC103712112, LOC103714703, LOC103715375, LOC103721171, LOC103722401, LOC103696495, LOC103703661, LOC103715971, LOC103719032
Chitinase class I, and Endomembrane protein 70: LOC103708573, LOC103714703, LOC103696495, LOC103703661, LOC103715971
Negative regulation of cell growth, and Glycine betaine transport: LOC103698623, LOC103701618, LOC103707424, LOC103710482, LOC103721171
